# Glycosylphosphatidylinositol (GPI)-anchor biosynthesis - Kryptolebias marmoratus (mangrove rivulus)
KEGG pathway kmr00563
Organism: Kryptolebias marmoratus (mangrove rivulus) (Eukaryotes > Animals > Fishes > other Teleostei)
The steps and any description are KEGG's general ones. This genome's genes are matched to them by orthology.
Class: Metabolism > Glycan biosynthesis and metabolism

[GPI-anchor biosynthesis, core oligosaccharide (module M00065, complete in this genome)]
(1) 1-Phosphatidyl-D-myo-inositol => (GlcNAc)1 (Ino-P)1. UDP-N-acetyl-D-glucosamine + 1-Phosphatidyl-D-myo-inositol <=> UDP + G00143 (R05916, EC 2.4.1.198). Catalysed by phosphatidylinositol N-acetylglucosaminyltransferase subunit A: piga (108232380); phosphatidylinositol N-acetylglucosaminyltransferase subunit H: pigh (108231888); phosphatidylinositol N-acetylglucosaminyltransferase subunit C: pigc (108243387); phosphatidylinositol N-acetylglucosaminyltransferase subunit Q: pigq (108229711); phosphatidylinositol N-acetylglucosaminyltransferase subunit P: pigp (108237241); dolichol phosphate-mannose biosynthesis regulatory protein: dpm2 (108229479); phosphatidylinositol N-acetylglucosaminyltransferase subunit Y: 108243450.
(2) (GlcNAc)1 (Ino-P)1 => (GlcN)1 (Ino-P)1. G00143 + H2O <=> G00144 + Acetate (R05917, EC 3.5.1.89). Catalysed by N-acetylglucosaminylphosphatidylinositol deacetylase: pigl (108233850).
(3) (GlcN)1 (Ino-P)1 => (GlcN)1 (Ino(acyl)-P)1. G00144 + Palmitoyl-CoA <=> G00145 + CoA (R05918, EC 2.3.-.-). Catalysed by glucosaminylphosphatidylinositol acyltransferase: pigw (108233837).
(4) (GlcN)1 (Ino(acyl)-P)1 => (GlcN)1 (Ino(acyl)-P)1 (Man)1. Dolichyl phosphate D-mannose + G00145 <=> Dolichyl phosphate + G00146 (R05919, EC 2.4.1.-). Catalysed by GPI mannosyltransferase 1 subunit M: pigm (108235260); GPI mannosyltransferase 1 subunit X: pigx (108243422).
(5) (GlcN)1 (Ino(acyl)-P)1 (Man)1 <=> (GlcN)1 (Ino(acyl)-P)1 (Man)2. G00146 + Dolichyl phosphate D-mannose <=> G13128 + Dolichyl phosphate (R12350, EC 2.4.1.-). Catalysed by GPI mannosyltransferase 2: pigv (108249045).
(6) (GlcN)1 (Ino(acyl)-P)1 (Man)2 <=> (GlcN)1 (Ino(acyl)-P)1 (Man)2 (EtN)1 (P)1. G13128 + Phosphatidylethanolamine <=> G00148 + 1,2-Diacyl-sn-glycerol (R12351, EC 2.7.-.-). Catalysed by GPI ethanolamine phosphate transferase 1: pign (108243154).
(7) (GlcN)1 (Ino(acyl)-P)1 (Man)2 (EtN)1 (P)1 => (GlcN)1 (Ino(acyl)-P)1 (Man)3 (EtN)1 (P)1. Dolichyl phosphate D-mannose + G00148 <=> Dolichyl phosphate + G00149 (R05922, EC 2.4.1.-). Catalysed by GPI mannosyltransferase 3: pigb (108229241).
(8) (GlcN)1 (Ino(acyl)-P)1 (Man)3 (EtN)1 (P)1 => (GlcN)1 (Ino(acyl)-P)1 (Man)3 (EtN)2 (P)2. Phosphatidylethanolamine + G00149 <=> 1,2-Diacyl-sn-glycerol + G13044 (R08107, EC 2.7.-.-). Catalysed by GPI ethanolamine phosphate transferase 2/3 subunit F: pigf (108247581); GPI ethanolamine phosphate transferase 3 subunit O: pigo (108232564).
(9) (GlcN)1 (Ino(acyl)-P)1 (Man)3 (EtN)2 (P)2 => (GlcN)1 (Ino(acyl)-P)1 (Man)3 (EtN)3 (P)3. Phosphatidylethanolamine + G13044 <=> 1,2-Diacyl-sn-glycerol + G13152 (R12702, EC 2.7.-.-). Catalysed by GPI ethanolamine phosphate transferase 2/3 subunit F: pigf; ethanolamine phosphate transferase 2 subunit G: pigg (108248735).

[GPI-anchor remodeling (module M00983, complete in this genome)]
(1) C22970 => C22971. C22970 + H2O <=> C22971 + Hexadecanoic acid (R13398, EC 3.-.-.-). Catalysed by GPI inositol-deacylase: pgap1 (108249331).
(2) C22971 => C22963. C22971 + H2O <=> C22963 + Ethanolamine phosphate (R13399, EC 3.1.-.-). Catalysed by ethanolamine phosphate phosphodiesterase: mppe1 (108232804).
(3) C22963 => C22964. C22963 + H2O <=> C22964 + Unsaturated fatty acid (R13394, EC 3.1.1.-). Catalysed by post-GPI attachment to proteins factor 3: pgap3 (108246360).
(4) C22964 => C22965. C22964 + Stearoyl-CoA <=> C22965 + CoA (R13396, EC 2.3.1.-). Catalysed by post-GPI attachment to proteins factor 2: pgap2 (108229537), 108236018.

[Further reactions]
  (GlcN)1 (Ino(acyl)-P)1 (Man)4 (EtN)1 (P)1 + Phosphatidylethanolamine => (GlcN)1 (Ino(acyl)-P)1 (Man)4 (EtN)2 (P)2. Phosphatidylethanolamine + G00140 <=> 1,2-Diacyl-sn-glycerol + G00141 (R05923, EC 2.7.-.-). Catalysed by GPI ethanolamine phosphate transferase 2/3 subunit F: pigf; GPI ethanolamine phosphate transferase 3 subunit O: pigo.
  (GlcN)1 (Ino(acyl)-P)1 (Man)4 (EtN)2 (P)2 + Phosphatidylethanolamine => (GlcN)1 (Ino(acyl)-P)1 (Man)4 (EtN)3 (P)3. Phosphatidylethanolamine + G00141 <=> 1,2-Diacyl-sn-glycerol + G00151 (R05924, EC 2.7.-.-). Catalysed by GPI ethanolamine phosphate transferase 2/3 subunit F: pigf; ethanolamine phosphate transferase 2 subunit G: pigg.
  C22972 => Hexadecanoic acid + C22966. C22972 + H2O <=> C22966 + Hexadecanoic acid (R12687, EC 3.-.-.-). Catalysed by GPI inositol-deacylase: pgap1.
  C22966 => C22967. C22966 + H2O <=> C22967 + Unsaturated fatty acid (R13395, EC 3.1.1.-). Catalysed by post-GPI attachment to proteins factor 3: pgap3.
  (GlcN)1 (Man)3 (EtN)2 (P)2 (protein)1 (Ino-P)1 => (GalNAc)1 (GlcN)1 (Man)3 (EtN)2 (P)2 (protein)1 (Ino-P)1. UDP-N-acetyl-D-galactosamine + G13046 <=> UDP + G13350 (R13390). Catalysed by post-GPI attachment to proteins factor 4: pgap4 (108247091).
  (GalNAc)1 (GlcN)1 (Man)3 (EtN)2 (P)2 (protein)1 (Ino-P)1 => (Gal)1 (GalNAc)1 (GlcN)1 (Man)3 (EtN)2 (P)2 (protein)1 (Ino-P)1. UDP-D-galactose + G13350 <=> UDP + G13351 (R13391, EC 2.4.1.62). Catalysed by ganglioside galactosyltransferase: b3galt4 (108231973).

[Other genes on the map]
  gpaa1 (108239585): GPI-anchor transamidase subunit GAA1 [K05289]
  pigk (108232922): GPI-anchor transamidase subunit K [K05290]
  pigs (108236921): GPI-anchor transamidase subunit S [K05291]
  pigt (108236710): GPI-anchor transamidase subunit T [K05292]
  pigu (108244905): GPI-anchor transamidase subunit U [K05293]

[Modules complete in this genome]
  GPI-anchor biosynthesis, core oligosaccharide (M00065)
  GPI-anchor remodeling (M00983)
